MapMan bin: Vesicle trafficking > endocytic trafficking > Retromer-mediated protein recycling > regulatory factor (SNX1)
Species: Solanum tuberosum
Database: MapMan bin assignment (PLAZA 5.0)
Identifier: 22.4.2.2
Parent bin: Vesicle trafficking > endocytic trafficking > Retromer-mediated protein recycling

Genes assigned to this bin (1):
- LOC102594053 (sorting nexin 1)
